7,8-dihydroneopterin triphosphate biosynthesis in Ostreococcus lucimarinus CCE9901

Class: Cofactor biosynthesis. Proteins placed by automatic annotation (unreviewed entries).

Sub-pathway: 7,8-dihydroneopterin triphosphate from GTP
Step 1 of 1: GTP cyclohydrolase I (EC 3.5.4.16). Genes: OSTLU_10425 (A4RWV7)
  GTP + H2O = 7,8-dihydroneopterin 3'-triphosphate + formate + H(+) [RHEA:17473]
